Homologous recombination - Chitinophaga agri
KEGG pathway chih03440
Organism: Chitinophaga agri (Prokaryotes > Bacteria > Bacteroidota > Chitinophaga)
Derived from the reference map by orthology, which does not show that the pathway is active here.
Class: Genetic Information Processing > Replication and repair

Genes:
  recJ (GWR21_14260): single-stranded-DNA-specific exonuclease RecJ [K07462; EC 3.1.-.-]
  GWR21_12190: single-stranded DNA-binding protein [K03111]
  GWR21_20245: single-stranded DNA-binding protein [K03111]
  GWR21_07885: DNA replication/repair protein RecF [K03629]
  recO (GWR21_17950): DNA repair protein RecO [K03584]
  recR (GWR21_20035): recombination protein RecR [K06187]
  recA (GWR21_19835): recombinase RecA [K03553]
  polA (GWR21_19175): DNA polymerase I [K02335; EC 2.7.7.7]
  ruvA (GWR21_14060): Holliday junction branch migration protein RuvA [K03550]
  ruvB (GWR21_21810): Holliday junction branch migration DNA helicase RuvB [K03551; EC 5.6.2.4]
  ruvC (GWR21_21770): crossover junction endodeoxyribonuclease RuvC [K01159; EC 3.1.21.10]
  recG (GWR21_13905): ATP-dependent DNA helicase RecG [K03655; EC 5.6.2.4]
  GWR21_17140: AAA family ATPase [K03655; EC 5.6.2.4]
  recB (GWR21_26150): exodeoxyribonuclease V subunit beta [K03582; EC 3.1.11.5]
  recC (GWR21_26145): exodeoxyribonuclease V subunit gamma [K03583; EC 3.1.11.5]
  recD (GWR21_26140): exodeoxyribonuclease V subunit alpha [K03581; EC 3.1.11.5]
  dnaE (GWR21_01315): DNA polymerase III subunit alpha [K02337; EC 2.7.7.7]
  GWR21_13690: DNA polymerase III subunit alpha [K02337; EC 2.7.7.7]
  dnaN (GWR21_18710): DNA polymerase III subunit beta [K02338; EC 2.7.7.7]
  GWR21_14660: DNA polymerase III subunit gamma/tau [K02343; EC 2.7.7.7]
  holA (GWR21_12085): DNA polymerase III subunit delta [K02340; EC 2.7.7.7]
  GWR21_19940: DNA polymerase III subunit [K02341; EC 2.7.7.7]
  GWR21_08085: GIY-YIG nuclease family protein [K02342; EC 2.7.7.7]
  GWR21_26960: 3'-5' exonuclease [K02342; EC 2.7.7.7]
  priA (GWR21_12325): primosomal protein N' [K04066; EC 5.6.2.4]
